One subsystem of EMBL GEMs Actinomadura kijaniata NBRC 14229, a genome-scale metabolic model of Actinomadura kijaniata NBRC 14229: 16 reactions and 18 genes.
The model file names no subsystems; reactions are grouped by the subsystem or pathway that their identifiers have in BiGG, VMH, KEGG or MetaCyc, so a group may be only a fragment of its pathway.

reaction | equation | compartment | EC | gene rule | PMID
Allantoate amidinohydrolase  reversible | Allantoate + H2O ⇌ (-)-Ureidoglycolate + Urea | cytosol | 3.5.3.4 | WP_067812392.1 or WP_067832794.1 | -
Phosphoribosylpyrophosphate synthetase | ATP + Alpha-D-Ribose 5-phosphate ⇌ AMP + H+ + 5-Phospho-alpha-D-ribose 1-diphosphate | cytosol | 2.7.6.1 | WP_067827537.1 | -
ATP phosphoribosyltransferase | ATP + 5-Phospho-alpha-D-ribose 1-diphosphate → Diphosphate + 1-(5-Phosphoribosyl)-ATP | cytosol | 2.4.2.17 | WP_067811319.1 | -
Phosphoribosyl-ATP pyrophosphatase | H2O + 1-(5-Phosphoribosyl)-ATP → H+ + Diphosphate + 1-(5-Phosphoribosyl)-AMP | cytosol | 3.6.1.31 | - | -
Phosphoribosyl-AMP cyclohydrolase | H2O + 1-(5-Phosphoribosyl)-AMP → 1-(5-Phosphoribosyl)-5-[(5-phosphoribosylamino)methylideneamino]imidazole-4-carboxamide | cytosol | 3.5.4.19 | WP_067832417.1 | -
1-(5-phosphoribosyl)-5-[(5-phosphoribosylamino)methylideneamino)imidazole-4-carboxamide isomerase | 1-(5-Phosphoribosyl)-5-[(5-phosphoribosylamino)methylideneamino]imidazole-4-carboxamide ⇌ 5-[(5-phospho-1-deoxyribulos-1-ylamino)methylideneamino]-1-(5-phosphoribosyl)imidazole-4-carboxamide | cytosol | 5.3.1.16 | WP_067829290.1 | -
Imidazole-glycerol-3-phosphate synthase | L-Glutamine + 5-[(5-phospho-1-deoxyribulos-1-ylamino)methylideneamino]-1-(5-phosphoribosyl)imidazole-4-carboxamide → 5-Amino-1-(5-Phospho-D-ribosyl)imidazole-4-carboxamide + D-erythro-1-(Imidazol-4-yl)glycerol 3-phosphate + L-Glutamate + H+ | cytosol | 4.1.3.- | WP_067829295.1 | -
Imidazoleglycerol-phosphate dehydratase | D-erythro-1-(Imidazol-4-yl)glycerol 3-phosphate → H2O + 3-(Imidazol-4-yl)-2-oxopropyl phosphate | cytosol | 4.2.1.19 | WP_067829281.1 | -
Histidinol-phosphate transaminase | L-Glutamate + 3-(Imidazol-4-yl)-2-oxopropyl phosphate → 2-Oxoglutarate + L-Histidinol phosphate | cytosol | 2.6.1.9 | WP_067822119.1 or WP_067829278.1 | -
Histidinol-phosphatase | H2O + L-Histidinol phosphate → L-Histidinol + Phosphate | cytosol | 3.1.3.15 | WP_067816140.1 or WP_083999538.1 | -
Histidinol dehydrogenase | H2O + L-Histidinol + 2 NAD+ → 3 H+ + L-Histidine + 2 NADH | cytosol | 1.1.1.23 | WP_084000648.1 | -
Histidase r | L-Histidine → Ammonium + Urocanate | cytosol | 4.3.1.3 | WP_067832778.1 | -
Urocanase | H2O + Urocanate → 4-Imidazolone-5-propanoate | cytosol | 4.2.1.49 | WP_067832776.1 | -
Imidazolonepropionase | H2O + 4-Imidazolone-5-propanoate → H+ + N-Formimidoyl-L-glutamate | cytosol | 3.5.2.7 | WP_067819097.1 or WP_067830741.1 | -
FORGLUIH | 2 H+ + H2O + N-Formimidoyl-L-glutamate → Ammonia + N-Formyl-L-glutamate | cytosol | 3.5.3.13 | WP_067832774.1 | -
N-Formyl-L-glutamate amidohydrolase | H2O + N-Formyl-L-glutamate → Formate + L-Glutamate + 2 H+ | cytosol | 3.5.1.68 | - | -

Genes: WP_067812392.1, WP_067832794.1, WP_067811319.1, WP_067832774.1, WP_067832778.1, WP_084000648.1, WP_067816140.1, WP_083999538.1, WP_067822119.1, WP_067829278.1, WP_067829295.1, WP_067829281.1, WP_067819097.1, WP_067830741.1, WP_067832417.1, WP_067829290.1, WP_067827537.1, WP_067832776.1

Subsystem: Histidine metabolism